Amino sugar and nucleotide sugar metabolism - Crassostrea virginica (eastern oyster)
KEGG pathway cvn00520
Organism: Crassostrea virginica (eastern oyster) (Eukaryotes > Animals > other Protostomes > Mollusks)
Projected from a reference pathway through KEGG orthologs, so not all of it need apply to this organism.
Class: Metabolism > Glycan biosynthesis and metabolism

[UDP-GlcNAc biosynthesis, eukaryotes, Fru-6P => UDP-GlcNAc (module M00892, complete in this genome)]
1) D-Fructose 6-phosphate => D-Glucosamine 6-phosphate. L-Glutamine + D-Fructose 6-phosphate <=> L-Glutamate + D-Glucosamine 6-phosphate (R00768, EC 2.6.1.16). Catalysed by glutamine---fructose-6-phosphate transaminase (isomerizing): 111118324.
2) D-Glucosamine 6-phosphate => N-Acetyl-D-glucosamine 6-phosphate. Acetyl-CoA + D-Glucosamine 6-phosphate <=> CoA + N-Acetyl-D-glucosamine 6-phosphate (R02058, EC 2.3.1.4). Catalysed by glucosamine-phosphate N-acetyltransferase: 111111370, 111112118, 111127976.
3) N-Acetyl-D-glucosamine 6-phosphate <=> N-Acetyl-alpha-D-glucosamine 1-phosphate (R08193, EC 5.4.2.3). Catalysed by phosphoacetylglucosamine mutase: 111113622.
4) N-Acetyl-alpha-D-glucosamine 1-phosphate => UDP-N-acetyl-alpha-D-glucosamine. UTP + N-Acetyl-alpha-D-glucosamine 1-phosphate <=> Diphosphate + UDP-N-acetyl-alpha-D-glucosamine (R00416, EC 2.7.7.23). Catalysed by UDP-N-acetylglucosamine/UDP-N-acetylgalactosamine diphosphorylase: 111129139, 111129163.

[UDP-Glc biosynthesis, Glc => UDP-Glc (module M00549, complete in this genome)]
1) alpha-D-Glucose => alpha-D-Glucose 6-phosphate. ATP + alpha-D-Glucose <=> ADP + alpha-D-Glucose 6-phosphate (R01786, EC 2.7.1.1). Catalysed by hexokinase: 111099882, 111100475, 111135700.
2) alpha-D-Glucose 6-phosphate <=> D-Glucose 1-phosphate. D-Glucose 1-phosphate <=> alpha-D-Glucose 6-phosphate (R00959, EC 5.4.2.2). Catalysed by phosphoglucomutase: 111118006; phosphoglucomutase / phosphopentomutase: 111125502.
3) D-Glucose 1-phosphate <=> UDP-glucose. UTP + D-Glucose 1-phosphate <=> Diphosphate + UDP-glucose (R00289, EC 2.7.7.9). Catalysed by UTP--glucose-1-phosphate uridylyltransferase: 111130500.

[UDP-Gal biosynthesis, Gal => UDP-Gal (module M00554, complete in this genome)]
1) alpha-D-Galactose => alpha-D-Galactose 1-phosphate. ATP + alpha-D-Galactose <=> ADP + alpha-D-Galactose 1-phosphate (R01092, EC 2.7.1.6). Catalysed by galactokinase: 111118471.
2) alpha-D-Galactose 1-phosphate <=> UDP-alpha-D-galactose. UDP-glucose + alpha-D-Galactose 1-phosphate <=> D-Glucose 1-phosphate + UDP-alpha-D-galactose (R00955, EC 2.7.7.12). Catalysed by UDPglucose--hexose-1-phosphate uridylyltransferase: 111128700, 111128748.

[GDP-L-Fuc biosynthesis, L-Fuc => GDP-L-Fuc (module M01001, complete in this genome)]
1) L-Fucose => L-Fucose 1-phosphate. ATP + L-Fucose <=> ADP + L-Fucose 1-phosphate (R03161, EC 2.7.1.52). Catalysed by fucokinase: 111135841.
2) L-Fucose 1-phosphate <=> GDP-L-fucose. GTP + L-Fucose 1-phosphate <=> Diphosphate + GDP-L-fucose (R01951, EC 2.7.7.30). Catalysed by fucose-1-phosphate guanylyltransferase: 111127223.

[UDP-Xyl/L-Ara biosynthesis, UDP-Glc => UDP-Xyl => UDP-L-Ala (module M00997, partly present)]
1) UDP-glucose => UDP-glucuronate. UDP-glucose + H2O + 2 NAD+ <=> UDP-glucuronate + 2 NADH + 2 H+ (R00286, EC 1.1.1.22). Catalysed by UDPglucose 6-dehydrogenase: 111124535, 111124599.
2) UDP-glucuronate => UDP-D-xylose. UDP-glucuronate <=> UDP-D-xylose + CO2 (R01384, EC 4.1.1.35). Catalysed by UDP-glucuronate decarboxylase: 111100603.
3) UDP-D-xylose <=> UDP-L-arabinose. Reaction R01473. No gene is listed for this step.

[GDP-Man biosynthesis, Man => GDP-Man (module M01015, partly present)]
1) D-Mannose => D-Mannose 6-phosphate. ATP + D-Mannose <=> ADP + D-Mannose 6-phosphate (R01326, EC 2.7.1.1). Catalysed by hexokinase: 111099882, 111100475, 111135700.
2) D-Mannose 6-phosphate <=> D-Mannose 1-phosphate. Reaction R01818. No gene is listed for this step.
3) D-Mannose 1-phosphate <=> GDP-mannose. GTP + D-Mannose 1-phosphate <=> Diphosphate + GDP-mannose (R00885, EC 2.7.7.13). Catalysed by mannose-1-phosphate guanylyltransferase: 111108764, 111109888, 111124900.

[Further reactions]
* N-Acetyl-alpha-D-galactosamine 1-phosphate <=> UDP-N-acetyl-D-galactosamine. UTP + N-Acetyl-alpha-D-galactosamine 1-phosphate <=> Diphosphate + UDP-N-acetyl-D-galactosamine (R10183, EC 2.7.7.83). Catalysed by UDP-N-acetylglucosamine/UDP-N-acetylgalactosamine diphosphorylase: 111129139, 111129163.
* N-Acetyl-D-glucosamine => N-Acetyl-D-glucosamine 6-phosphate. ATP + N-Acetyl-D-glucosamine <=> ADP + N-Acetyl-D-glucosamine 6-phosphate (R01201, EC 2.7.1.59). Catalysed by N-acetylglucosamine kinase: 111101532.
* D-Fructose 6-phosphate <=> D-Mannose 6-phosphate. D-Mannose 6-phosphate <=> D-Fructose 6-phosphate (R00772, EC 5.3.1.8). Catalysed by mannose-6-phosphate isomerase: 111132784, 111132797, 111133304.
* UDP-glucose <=> UDP-alpha-D-galactose (R00291, EC 5.1.3.2). Catalysed by UDP-glucose 4-epimerase: 111122398.
* D-Glucosamine 6-phosphate => D-Fructose 6-phosphate. D-Glucosamine 6-phosphate + H2O <=> D-Fructose 6-phosphate + Ammonia (R00765, EC 3.5.99.6). Catalysed by glucosamine-6-phosphate deaminase: 111125475.
* UDP-N-acetyl-alpha-D-glucosamine => Chitin. UDP-N-acetyl-alpha-D-glucosamine + Chitin <=> UDP + Chitin (R02335, EC 2.4.1.16). Catalysed by chitin synthase: 111100586, 111105812, 111106230, 111109745, 111109754, 111112966, 111113317, 111125208, 111125340, 111125341, 111125342, 111125448, 111125756, 111128079, 111128135, 111128616, 111129033.
* Chitin => N-Acetyl-D-glucosamine. Chitin + H2O <=> N-Acetyl-D-glucosamine + Chitin (R01206, EC 3.2.1.14). Catalysed by chitinase: 111119602, 111119603, 111119604, 111119837, 111119838, 111119841, 111119842, 111120322, 111120789, 111120790, 111122234, 111122235, 111124157, 111125215, 111125216, 111125217.
* N-Acetyl-D-glucosamine <=> N-Acetyl-D-mannosamine (R01207, EC 5.1.3.8). Catalysed by N-acylglucosamine 2-epimerase: 111107413.
* N-Acetyl-D-glucosamine 6-phosphate => D-Glucosamine 6-phosphate. N-Acetyl-D-glucosamine 6-phosphate + H2O <=> D-Glucosamine 6-phosphate + Acetate (R02059, EC 3.5.1.25). Catalysed by N-acetylglucosamine-6-phosphate deacetylase: 111122746, 111125912.
* D-Glucosamine => D-Glucosamine 6-phosphate. ATP + D-Glucosamine <=> ADP + D-Glucosamine 6-phosphate (R01961, EC 2.7.1.1). Catalysed by hexokinase: 111099882, 111100475, 111135700.
* Chitin => Chitobiose. Chitin + H2O <=> Chitobiose + Chitin (R02334, EC 3.2.1.14). Catalysed by chitinase: 111119602, 111119603, 111119604, 111119837, 111119838, 111119841, 111119842, 111120322, 111120789, 111120790, 111122234, 111122235, 111124157, 111125215, 111125216, 111125217.
* Chitobiose => N-Acetyl-D-glucosamine. Chitobiose + H2O <=> 2 N-Acetyl-D-glucosamine (R00022, EC 3.2.1.52). Catalysed by hexosaminidase: 111127514, 111131382, 111131384, 111133398, 111133444, 111133929.
* alpha-D-Glucose 6-phosphate <=> beta-D-Fructose 6-phosphate (R02740, EC 5.3.1.9). Catalysed by glucose-6-phosphate isomerase: 111136543, 111137391.
* alpha-D-Glucose 6-phosphate <=> D-Fructose 6-phosphate (R13199, EC 5.3.1.9). Catalysed by glucose-6-phosphate isomerase: 111136543, 111137391.
* D-Fructose => D-Fructose 6-phosphate. ATP + D-Fructose <=> ADP + D-Fructose 6-phosphate (R00760, EC 2.7.1.1). Catalysed by hexokinase: 111099882, 111100475, 111135700.
* N-Acetyl-D-galactosamine => N-Acetyl-alpha-D-galactosamine 1-phosphate. N-Acetyl-D-galactosamine + ATP <=> N-Acetyl-alpha-D-galactosamine 1-phosphate + ADP (R08967, EC 2.7.1.157). Catalysed by N-acetylgalactosamine kinase: 111130537.

[Modules complete in this genome]
* UDP-Glc biosynthesis, Glc => UDP-Glc (M00549)
* UDP-Gal biosynthesis, Gal => UDP-Gal (M00554)
* UDP-GlcNAc biosynthesis, eukaryotes, Fru-6P => UDP-GlcNAc (M00892)
* UDP-GlcNAc biosynthesis, GlcNAc => UDP-GlcNAc (M01003)
* GDP-L-Fuc biosynthesis, L-Fuc => GDP-L-Fuc (M01001)
